A KEGG organism pathway
Organism: Procambarus clarkii (red swamp crayfish) (Eukaryotes > Animals > other Arthropods > Crustaceans)
Genes are placed on KEGG's reference pathway by orthology. The organism may not use every step.

Genes
  123747753: cyclin-dependent kinase 7-like [K02202; EC 2.7.11.22, 2.7.11.23]
  Cdk7 (123762001): cyclin-dependent kinase 7-like isoform X1 [K02202; EC 2.7.11.22, 2.7.11.23]
  123746057: transcription initiation factor TFIID TATA-box-binding protein [K03120]
  Tbp (123755788): transcription initiation factor TFIID TATA-box-binding protein [K03120]
  TfIIA-S (123757148): transcription initiation factor TFIIA small subunit [K03123]
  123765137: transcription initiation factor TFIIA small subunit [K03123]
  TfIIB (123762553): transcription initiation factor TFIIB [K03124]
  Taf1 (123762653): transcription initiation factor TFIID subunit 1-like [K03125; EC 2.3.1.48, 2.7.11.1]
  Taf12 (123754101): transcription initiation factor TFIID subunit 12 [K03126]
  Taf13 (123753943): transcription initiation factor TFIID subunit 13 [K03127]
  Taf2 (123773318): transcription initiation factor TFIID subunit 2 [K03128]
  123769433: transcription initiation factor TFIID subunit 4 [K03129]
  Taf4 (138354602): transcription initiation factor TFIID subunit 4 [K03129]
  123747280: transcription initiation factor TFIID subunit 5 [K03130]
  Taf5 (123768931): transcription initiation factor TFIID subunit 5 [K03130]
  Taf6 (123762352): transcription initiation factor TFIID subunit 6 [K03131]
  123767575: transcription initiation factor TFIID subunit 6 [K03131]
  Taf7 (123760282): transcription initiation factor TFIID subunit 7 [K03132]
  123759421: transcription initiation factor TFIID subunit 10 [K03134]
  Taf11 (123756508): transcription initiation factor TFIID subunit 11 [K03135]
  TfIIEbeta (123771106): transcription initiation factor TFIIE subunit beta [K03137]
  TfIIFalpha (123769755): transcription initiation factor TFIIF subunit alpha [K03138]
  123749762: general transcription factor IIF subunit 2-like [K03139; EC 5.6.2.-]
  123749815: general transcription factor IIF subunit 2-like [K03139; EC 5.6.2.-]
  123749816: general transcription factor IIF subunit 2-like [K03139; EC 5.6.2.-]
  123764246: general transcription factor IIF subunit 2-like [K03139; EC 5.6.2.-]
  123771363: general transcription factor IIF subunit 2-like [K03139; EC 5.6.2.-]
  123773540: general transcription factor IIF subunit 2-like [K03139; EC 5.6.2.-]
  123773541: general transcription factor IIF subunit 2-like [K03139; EC 5.6.2.-]
  123773550: general transcription factor IIF subunit 2-like [K03139; EC 5.6.2.-]
  138352568: general transcription factor IIF subunit 2-like [K03139; EC 5.6.2.-]
  138356437: general transcription factor IIF subunit 2-like [K03139; EC 5.6.2.-]
  138356438: general transcription factor IIF subunit 2-like [K03139; EC 5.6.2.-]
  138356441: general transcription factor IIF subunit 2-like [K03139; EC 5.6.2.-]
  138356444: general transcription factor IIF subunit 2-like [K03139; EC 5.6.2.-]
  138356453: general transcription factor IIF subunit 2-like [K03139; EC 5.6.2.-]
  138356459: general transcription factor IIF subunit 2-like [K03139; EC 5.6.2.-]
  138356462: general transcription factor IIF subunit 2-like [K03139; EC 5.6.2.-]
  138361790: general transcription factor IIF subunit 2-like [K03139; EC 5.6.2.-]
  Tfb1 (123759332): transcription initiation factor TFIIH subunit 1 [K03141]
  Ssl1 (123765494): transcription initiation factor TFIIH subunit 2 [K03142]
  Tfb4 (123761715): transcription initiation factor TFIIH subunit 3 [K03143]
  mrn (123763950): transcription initiation factor TFIIH subunit 4 [K03144]
  CycH (123760672): cyclin H [K06634]
  Mat1 (123756373): CDK-activating kinase assembly factor MAT1 [K10842]
  hay (123768954): DNA excision repair protein ERCC-3 [K10843; EC 5.6.2.4]
  Xpd (123774724): DNA excision repair protein ERCC-2 [K10844; EC 5.6.2.3]
  Taf9 (123750802): transcription initiation factor TFIID subunit 9 [K14535]
  Taf8 (123775265): transcription initiation factor TFIID subunit 8 [K14649]
  Taf3 (123758246): transcription initiation factor TFIID subunit 3 [K14650]

The pathway described above: Basal transcription factors - Procambarus clarkii (red swamp crayfish)
KEGG pathway pcla03022
Class: Genetic Information Processing > Transcription
